Tricarboxylic acid cycle in Cereibacter changlensis JA139

Class: Carbohydrate metabolism. Proteins placed by automatic annotation (unreviewed entries).

Sub-pathway: isocitrate from oxaloacetate
Step 1 of 2: citrate synthase (unknown stereospecificity) (EC 2.3.3.16); citrate (Si)-synthase (EC 2.3.3.1). Genes: gltA (C5F48_08030, A0A2T4JWW8)
  oxaloacetate + acetyl-CoA + H2O = citrate + CoA + H(+) [RHEA:16845]
Step 2 of 2: aconitate hydratase (EC 4.2.1.3); 2-methylisocitrate dehydratase (EC 4.2.1.99). Genes: acnA (C5F48_20445, A0A2T4JPQ0)
  citrate = D-threo-isocitrate [RHEA:10336]
  (2S,3R)-3-hydroxybutane-1,2,3-tricarboxylate = 2-methyl-cis-aconitate + H2O [RHEA:17941]

Sub-pathway: succinate from succinyl-CoA (ligase route)
Step 1 of 1: succinate--CoA ligase (ADP-forming) (EC 6.2.1.5); succinate--CoA ligase (GDP-forming) (EC 6.2.1.4). Genes: sucD (C5F48_14500, A0A2T4JSY1)
  succinate + ATP + CoA = succinyl-CoA + ADP + phosphate [RHEA:17661]
  GTP + succinate + CoA = succinyl-CoA + GDP + phosphate [RHEA:22120]
Step 1 of 1: succinate--CoA ligase (ADP-forming) (EC 6.2.1.5); succinate--CoA ligase (GDP-forming) (EC 6.2.1.4); malate--CoA ligase (EC 6.2.1.9). Genes: sucC (C5F48_14495, A0A2T4JSY4)
  succinate + ATP + CoA = succinyl-CoA + ADP + phosphate [RHEA:17661]
  GTP + succinate + CoA = succinyl-CoA + GDP + phosphate [RHEA:22120]
  (S)-malate + ATP + CoA = (S)-malyl-CoA + ADP + phosphate [RHEA:26193]

Sub-pathway: fumarate from succinate (eukaryal route)
Step 1 of 1: succinate dehydrogenase (EC 1.3.5.1). Genes: C5F48_14445 (A0A2T4JSX3), C5F48_14430 (A0A2T4JSZ8)
  a quinone + succinate = fumarate + a quinol [RHEA:40523]

Sub-pathway: (S)-malate from fumarate
Step 1 of 1: fumarate hydratase (EC 4.2.1.2). Genes: fumC (C5F48_16600, A0A2T4JRS1)
  (S)-malate = fumarate + H2O [RHEA:12460]
